CDP-diacylglycerol biosynthesis in Phaetusa simplex

Class: Phospholipid metabolism. Proteins placed by automatic annotation (unreviewed entries).

Sub-pathway: CDP-diacylglycerol from sn-glycerol 3-phosphate
Step 3 of 3: phosphatidate cytidylyltransferase (EC 2.7.7.41). Genes: Cds2 (PHASIM_R12582, A0A7L4BFY2)
  a 1,2-diacyl-sn-glycero-3-phosphate + CTP + H(+) = a CDP-1,2-diacyl-sn-glycerol + diphosphate [RHEA:16229]
  1-hexadecanoyl-2-(5Z,8Z,11Z,14Z-eicosatetraenoyl)-sn-glycero-3-phosphate + CTP + H(+) = 1-hexadecanoyl-2-(5Z,8Z,11Z,14Z-eicosatetraenoyl)-sn-glycero-3-cytidine-5'-diphosphate + diphosphate [RHEA:45652]
  1,2-di-(9Z,12Z-octadecadienoyl)-sn-glycero-3-phosphate + CTP + H(+) = 1,2-di-(9Z,12Z-octadecadienoyl)-sn-glycero-3-cytidine-5'-diphosphate + diphosphate [RHEA:45672]
  1-octadecanoyl-2-(5Z,8Z,11Z,14Z-eicosatetraenoyl)-sn-glycero-3-phosphate + CTP + H(+) = 1-octadecanoyl-2-(5Z,8Z,11Z,14Z-eicosatetraenoyl)-sn-glycero-3-cytidine-5'-diphosphate + diphosphate [RHEA:45648]
  1-octadecanoyl-2-(9Z-octadecenoyl)-sn-glycero-3-phosphate + CTP + H(+) = 1-octadecanoyl-2-(9Z-octadecenoyl)-sn-glycero-3-cytidine-5'-diphosphate + diphosphate [RHEA:45664]
  1,2-di-(5Z,8Z,11Z,14Z)-eicosatetraenoyl-sn-glycero-3-phosphate + CTP + H(+) = 1,2-di-(5Z,8Z,11Z,14Z-eicosatetraenoyl)-sn-glycero-3-cytidine-5'-diphosphate + diphosphate [RHEA:45656]
  1-octadecanoyl-2-(4Z,7Z,10Z,13Z,16Z,19Z-docosahexaenoyl)-sn-glycero-3-phosphate + CTP + H(+) = 1-octadecanoyl-2-(4Z,7Z,10Z,13Z,16Z,19Z-docosahexaenoyl)-sn-glycero-3-cytidine-5'-diphosphate + diphosphate [RHEA:45668]
  1-octadecanoyl-2-(9Z,12Z-octadecadienoyl)-sn-glycero-3-phosphate + CTP + H(+) = 1-octadecanoyl-2-(9Z,12Z-octadecadienoyl)-sn-glycero-3-cytidine-5'-diphosphate + diphosphate [RHEA:45660]
  1,2-di-(9Z-octadecenoyl)-sn-glycero-3-phosphate + CTP + H(+) = 1,2-di-(9Z-octadecenoyl)-sn-glycero-3-cytidine-5'-diphosphate + diphosphate [RHEA:45676]

Not placed at a step:
Other members. Genes: Tamm41 (PHASIM_R01237, A0A7L4ATG2)
